L-leucine biosynthesis in Devosia geojensis

Class: Amino-acid biosynthesis. Proteins placed by automatic annotation (unreviewed entries).

Sub-pathway: L-leucine from 3-methyl-2-oxobutanoate
Step 1 of 4: 2-isopropylmalate synthase (EC 2.3.3.13). Genes: leuA (VE25_12570, A0A0F5FRE9)
  3-methyl-2-oxobutanoate + acetyl-CoA + H2O = (2S)-2-isopropylmalate + CoA + H(+) [RHEA:21524]
Step 2 of 4: 3-isopropylmalate dehydratase (EC 4.2.1.33). Genes: leuD (VE25_20425, A0A0F5FD52), leuC (VE25_00235, A0A0F5G007)
  (2R,3S)-3-isopropylmalate = (2S)-2-isopropylmalate [RHEA:32287]
Step 3 of 4: 3-isopropylmalate dehydrogenase (EC 1.1.1.85). Genes: leuB (VE25_20445, A0A0F5FF82)
  (2R,3S)-3-isopropylmalate + NAD(+) = 4-methyl-2-oxopentanoate + CO2 + NADH [RHEA:32271]
Step 4 of 4: branched-chain-amino-acid transaminase (EC 2.6.1.42). Genes: ilvE (VE25_02855, A0A0F5FWQ4)
  L-valine + 2-oxoglutarate = 3-methyl-2-oxobutanoate + L-glutamate [RHEA:24813]
  L-isoleucine + 2-oxoglutarate = (S)-3-methyl-2-oxopentanoate + L-glutamate [RHEA:24801]
  L-leucine + 2-oxoglutarate = 4-methyl-2-oxopentanoate + L-glutamate [RHEA:18321]
